Organism: Cryobacterium zongtaii. Proteins placed by automatic annotation (unreviewed entries).

Sub-pathway: AMP from IMP
Step 1 of 2: adenylosuccinate synthase (EC 6.3.4.4). Genes: purA (C3B61_02235, A0A2S3ZLQ6)
  IMP + L-aspartate + GTP = N(6)-(1,2-dicarboxyethyl)-AMP + GDP + phosphate + 2 H(+) [RHEA:15753]

Pathway: AMP biosynthesis via de novo pathway (purine metabolism) in Cryobacterium zongtaii.
